Organism: Coffea canephora
Source: MapMan bin assignment (PLAZA 5.0)

Fatty CoA reductase (2):
Cc01_g09450, Cc01_g09490

Wax ester synthase diacylglycerol acyltransferase (1):
Cc02_g39370

MapMan bin: Cell wall organisation > cutin and suberin > cuticular lipid formation > acyl-reduction pathway
Identifier: 21.9.1.6
Parent bin: Cell wall organisation > cutin and suberin > cuticular lipid formation
Child terms with annotated genes: Cell wall organisation > cutin and suberin > cuticular lipid formation > acyl-reduction pathway > fatty acyl CoA reductase (2); Cell wall organisation > cutin and suberin > cuticular lipid formation > acyl-reduction pathway > wax ester synthase and diacylglycerol acyltransferase (1)
